Gut microbiome atlas model msp_0647: Limonene and pinene degradation
Organism: Clostridia bacterium UC5.1-2E3 (metagenomic species pangenome msp_0647)
3 reactions.
The model file names no subsystems; reactions are grouped by the subsystem or pathway that their identifiers have in BiGG, VMH, KEGG or MetaCyc, so a group may be only a fragment of its pathway.

reaction | equation | compartment | EC | gene rule | PMID
rxn04274: cis-2-Methyl-5-isopropylhexa-2,5-dienoyl-CoA hydro-lyase | H2O + cis-2-Methyl-5-isopropylhexa-2,5-dienoyl-CoA ⇌ 3-Hydroxy-2,6-dimethyl-5-methylene-heptanoyl-CoA | cytosol | 4.2.1.17 | - | -
rxn04275: trans-2-Methyl-5-isopropylhexa-2,5-dienoyl-CoA hydro-lyase | H2O + trans-2-Methyl-5-isopropylhexa-2,5-dienoyl-CoA ⇌ 3-Hydroxy-2,6-dimethyl-5-methylene-heptanoyl-CoA | cytosol | 4.2.1.17 | - | -
rxn14136: 4-isopropenyl-7-methyloxepan-2-one lactonohydrolase | H2O + (4S,7R)-4-Isopropenyl-7-methyl-2-oxo-oxepanone → (3S)-6-Hydroxy-3-isopropenyl-heptanoate | cytosol | 3.1.1.83 | - | -